Organism: Roseivivax jejudonensis. Proteins placed by automatic annotation (unreviewed entries).

Member: glucosamine-1-phosphate N-acetyltransferase (EC 2.3.1.157); UDP-N-acetylglucosamine diphosphorylase (EC 2.7.7.23). Genes: glmU (ROJ8625_02112, A0A1X6Z7A3)
  alpha-D-glucosamine 1-phosphate + acetyl-CoA = N-acetyl-alpha-D-glucosamine 1-phosphate + CoA + H(+) [RHEA:13725]
  N-acetyl-alpha-D-glucosamine 1-phosphate + UTP + H(+) = UDP-N-acetyl-alpha-D-glucosamine + diphosphate [RHEA:13509]
Member: UDP-3-O-(3-hydroxymyristoyl)glucosamine N-acyltransferase (EC 2.3.1.191). Genes: lpxD (ROJ8625_01971, A0A1X6Z643)
  a UDP-3-O-[(3R)-3-hydroxyacyl]-alpha-D-glucosamine + a (3R)-hydroxyacyl-[ACP] = a UDP-2-N,3-O-bis[(3R)-3-hydroxyacyl]-alpha-D-glucosamine + holo-[ACP] + H(+) [RHEA:53836]

Pathway: LPS lipid A biosynthesis (bacterial outer membrane biogenesis) in Roseivivax jejudonensis.
